Pathway: Phosphotransferase system (PTS) - Pseudodesulfovibrio thermohalotolerans
KEGG pathway pthe02060
Organism: Pseudodesulfovibrio thermohalotolerans (Prokaryotes > Bacteria > Thermodesulfobacteriota > Pseudodesulfovibrio)
The steps and any description are KEGG's general ones. This genome's genes are matched to them by orthology.
Only part of this genome's gene assignments is listed here.
Class: Environmental Information Processing > Membrane transport

The phosphoenolpyruvate (PEP)-dependent phosphotransferase system (PTS) is a major mechanism used by bacteria for uptake of carbohydrates, particularly hexoses, hexitols, and disaccharides, where the source of energy is from PEP. The PTS consists of two general components, enzyme I (EI) and histidine phosphocarrier protein (HPr), and of membrane-bound sugar specific permeases (enzymes II). Each enzyme II (EII) complex consists of one or two hydrophobic integral membrane domains (domains C and D) and two hydrophilic domains (domains A and B). EII complexes may exist as distinct proteins or as a single multidomain protein. The PTS catalyzes the uptake of carbohydrates and their conversion into their respective phosphoesters during transport. There are four successive phosphoryl transfers in the PTS. Initial autophosphorylation of EI, using PEP as a substrate, is followed by transfer of the phosphoryl group from EI to HPr. EIIA catalyzes the self-phosphoryl transfer from HPr after which the phosphoryl group is transferred to histidine or cysteine residues of EIIB. The sugar is transported through the membrane-bound EIIC and is phosphorylated by the appropriate sugar-specific EIIB.

Interactions and regulation (reference wiring, genes placed by orthology):
- ptsP activates LF599_16585 [ptsH] by phosphorylation.
- LF599_16585 [ptsH] activates the complex of LF599_16580 [manZ] + LF599_09820 [manY] + LF599_09830 [manXa] by phosphorylation.
- The complex of LF599_16580 [manZ] + LF599_09820 [manY] + LF599_09830 [manXa] is linked to D-Mannose 6-phosphate (relation type not given).
- D-Mannose is linked to the complex of LF599_16580 [manZ] + LF599_09820 [manY] + LF599_09830 [manXa] (relation type not given).
- Nitrogen is linked to LF599_09840 [ptsN] (relation type not given).

Genes:
- LF599_16585: HPr family phosphocarrier protein [K02784]
- LF599_09830: PTS sugar transporter subunit IIA [K02793; EC 2.7.1.191]
- LF599_09820: PTS sugar transporter subunit IIC [K02795]
- LF599_16580: PTS system mannose\/fructose\/sorbose family transporter subunit IID [K02796]
- LF599_09840: PTS sugar transporter subunit IIA [K02806; EC 2.7.1.-]
- ptsP (LF599_16590): phosphoenolpyruvate--protein phosphotransferase [K08483; EC 2.7.3.9]
